L-methionine biosynthesis via de novo pathway in Flavobacterium urumqiense

Class: Amino-acid biosynthesis. Proteins placed by automatic annotation (unreviewed entries).

Sub-pathway: L-homocysteine from O-succinyl-L-homoserine
Step 1 of 1. Genes: metZ (SAMN04488130_10159, A0A1H5RYR8)
  O-succinyl-L-homoserine + hydrogen sulfide = L-homocysteine + succinate [RHEA:27826]

Sub-pathway: L-homoserine from L-aspartate
Step 1 of 3: aspartate kinase (EC 2.7.2.4). Genes: SAMN04488130_102300 (A0A1H5UK38)
  L-aspartate + ATP = 4-phospho-L-aspartate + ADP [RHEA:23776]
Step 1 of 3: aspartate kinase (EC 2.7.2.4); homoserine dehydrogenase (EC 1.1.1.3). Genes: SAMN04488130_10161 (A0A1H5RZG2), SAMN04488130_10827 (A0A1H5YIU4)
  L-aspartate + ATP = 4-phospho-L-aspartate + ADP [RHEA:23776]
  L-homoserine + NAD(+) = L-aspartate 4-semialdehyde + NADH + H(+) [RHEA:15757]
  L-homoserine + NADP(+) = L-aspartate 4-semialdehyde + NADPH + H(+) [RHEA:15761]
Step 2 of 3: aspartate-semialdehyde dehydrogenase (EC 1.2.1.11). Genes: asd (SAMN04488130_101230, A0A1H5SCI8)
  L-aspartate 4-semialdehyde + phosphate + NADP(+) = 4-phospho-L-aspartate + NADPH + H(+) [RHEA:24284]

Sub-pathway: L-methionine from L-homocysteine (MetH route)
Step 1 of 1: methionine synthase (EC 2.1.1.13). Genes: SAMN04488130_10145 (A0A1H5RVY5)
  (6S)-5-methyl-5,6,7,8-tetrahydrofolate + L-homocysteine = (6S)-5,6,7,8-tetrahydrofolate + L-methionine [RHEA:11172]
